Organism: Chlamydomonas reinhardtii
Source: MapMan bin assignment (MapMan 3, JGI v5.5)

Central (2):
CHLRE_01g005150v5, CHLRE_06g294650v5

MapMan bin: amino acid metabolism > synthesis > serine-glycine-cysteine group > glycine > serine glyoxylate aminotransferase;amino acid metabolism > synthesis
Parent bin: amino acid metabolism > synthesis > serine-glycine-cysteine group > glycine > serine glyoxylate aminotransferase;amino acid metabolism
Child terms with annotated genes: amino acid metabolism > synthesis > serine-glycine-cysteine group > glycine > serine glyoxylate aminotransferase;amino acid metabolism > synthesis > central amino acid metabolism (2)
